Organism: Homo sapiens

Predicted complexes listed under this subunit:
1. [this subunit], MUTYH [hu.MAP2, hu.MAP3]

Subunit: PTPN2